Virion - Adenovirus - Mugil cephalus (flathead mullet)
KEGG pathway mcep03267
Organism: Mugil cephalus (flathead mullet) (Eukaryotes > Animals > Fishes > other Teleostei)
The steps and any description are KEGG's general ones. This genome's genes are matched to them by orthology.
Class: Genetic Information Processing > Information processing in viruses

## Genes
vsig8a (124996490): V-set and immunoglobulin domain-containing protein 8a isoform X1 [K06788]
vsig8b (125011693): V-set and immunoglobulin domain-containing protein 8B [K06788]
cxadr (125021315): coxsackievirus and adenovirus receptor homolog [K06788]
